PlantSEED subsystem: Glutamine, glutamate, aspartate, asparagine metabolism

Organism: Volvox carteri. PlantSEED functional roles with their genes and reactions; genes were assigned by protein similarity to curated Arabidopsis enzymes.

Pyruvate,phosphate dikinase (EC 2.7.9.1)
  genes: Vocar20011235m, Vocar20013779m
  ATP + Phosphate + Pyruvate <=> PPi + AMP + Phosphoenolpyruvate + H+
Phosphoenolpyruvate carboxylase (EC 4.1.1.31)
  genes: Vocar20007905m, Vocar20000255m
  Phosphoenolpyruvate + H2CO3 => Phosphate + Oxaloacetate
Citrate synthase (si) (EC 2.3.3.1)
  genes: Vocar20007481m, Vocar20013999m, Vocar20013982m
  CoA + H+ + Citrate <=> H2O + Acetyl-CoA + Oxaloacetate
Aspartate aminotransferase (EC 2.6.1.1)
  genes: Vocar20003594m, Vocar20006194m, Vocar20009272m
  2-Oxoglutarate + L-Tyrosine <=> L-Glutamate + p-hydroxyphenylpyruvate
  2-Oxoglutarate + L-Phenylalanine <=> L-Glutamate + Phenylpyruvate
  2-Oxoglutarate + L-Aspartate <=> L-Glutamate + Oxaloacetate
Glutamate synthase [NADH] (EC 1.4.1.14)
  genes: Vocar20013497m
  NAD + 2 L-Glutamate <=> NADH + 2-Oxoglutarate + L-Glutamine + H+
Asparagine synthetase [glutamine-hydrolyzing] (EC 6.3.5.4)
  genes: Vocar20007365m
  H2O + ATP + L-Aspartate + L-Glutamine <=> PPi + AMP + L-Glutamate + H+ + L-Asparagine
Ornithine aminotransferase (EC 2.6.1.13)
  genes: Vocar20014601m
  2-Oxoglutarate + Ornithine <=> L-Glutamate + L-Glutamate5-semialdehyde
Glutamine synthetase type II, eukaryotic (EC 6.3.1.2)
  genes: Vocar20014904m, Vocar20014850m, Vocar20009412m, Vocar20005560m
  ATP + NH3 + L-Glutamate <=> ADP + Phosphate + L-Glutamine + H+
Aconitate hydratase (EC 4.2.1.3)
  genes: Vocar20009245m
  D-threo-Isocitric acid <=> H2O + cis-Aconitate
  Citrate <=> H2O + cis-Aconitate
Isocitrate dehydrogenase [NADP] (EC 1.1.1.42)
  genes: Vocar20002078m
  NADP + D-threo-Isocitric acid <=> NADPH + CO2 + 2-Oxoglutarate
Ferredoxin-dependent glutamate synthase (EC 1.4.7.1)
  genes: Vocar20014037m
  2 L-Glutamate + 2 Oxidized-ferredoxins <=> 2-Oxoglutarate + L-Glutamine + 2 H+ + 2 Reduced-ferredoxins

Class: Amino acids

MetaCyc pathways covered: L-arginine degradation I (arginase pathway); L-asparagine biosynthesis I; L-aspartate biosynthesis; cyanide detoxification I; L-glutamate biosynthesis IV; L-glutamate biosynthesis III; L-glutamate biosynthesis V; L-glutamine biosynthesis III